Pathway: Purine metabolism - Candidatus Desulfobacillus denitrificans
KEGG pathway ddz00230
Organism: Candidatus Desulfobacillus denitrificans (Prokaryotes > Bacteria > Betaproteobacteria > Desulfobacillus)
The steps and any description are KEGG's general ones. This genome's genes are matched to them by orthology.
Class: Metabolism > Nucleotide metabolism

## Guanine ribonucleotide biosynthesis, IMP => GDP,GTP (module M00050, complete in this genome)
1. IMP => Xanthosine 5'-phosphate. IMP + NAD+ + H2O <=> Xanthosine 5'-phosphate + NADH + H+ (R01130, EC 1.1.1.205). Catalysed by IMP dehydrogenase: DSYM_15520.
2. Xanthosine 5'-phosphate => GMP. ATP + Xanthosine 5'-phosphate + Ammonia <=> AMP + Diphosphate + GMP (R01230, EC 6.3.5.2). Catalysed by GMP synthase (glutamine-hydrolysing): DSYM_15530. Alternatively: ATP + Xanthosine 5'-phosphate + L-Glutamine + H2O <=> AMP + Diphosphate + GMP + L-Glutamate (R01231, EC 6.3.5.2). Catalysed by GMP synthase (glutamine-hydrolysing): DSYM_15530.
3. GMP <=> GDP. ATP + GMP <=> ADP + GDP (R00332, EC 2.7.4.8). Catalysed by guanylate kinase: DSYM_00990.
4. GDP <=> GTP. ATP + GDP <=> ADP + GTP (R00330, EC 2.7.4.6). Catalysed by nucleoside-diphosphate kinase: DSYM_10790.

## Adenine ribonucleotide biosynthesis, IMP => ADP,ATP (module M00049, complete in this genome)
1. IMP => N6-(1,2-Dicarboxyethyl)-AMP. GTP + IMP + L-Aspartate <=> GDP + Orthophosphate + N6-(1,2-Dicarboxyethyl)-AMP (R01135, EC 6.3.4.4). Catalysed by adenylosuccinate synthase: DSYM_10950.
2. N6-(1,2-Dicarboxyethyl)-AMP => AMP. N6-(1,2-Dicarboxyethyl)-AMP <=> Fumarate + AMP (R01083, EC 4.3.2.2). Catalysed by adenylosuccinate lyase: DSYM_08870.
3. AMP <=> ADP. ATP + AMP <=> 2 ADP (R00127, EC 2.7.4.3). Catalysed by adenylate kinase: DSYM_10100.
4. ADP <=> ATP. ATP + NDP <=> ADP + Nucleoside triphosphate (R00331, EC 2.7.4.6). Catalysed by nucleoside-diphosphate kinase: DSYM_10790.

## De novo purine biosynthesis, PRPP + glutamine => IMP (module M00048, partly present)
1. 5-Phospho-alpha-D-ribose 1-diphosphate + L-Glutamine => 5-Phosphoribosylamine. 5-Phosphoribosylamine + Diphosphate + L-Glutamate <=> L-Glutamine + 5-Phospho-alpha-D-ribose 1-diphosphate + H2O (R01072, EC 2.4.2.14). Catalysed by amidophosphoribosyltransferase: DSYM_10610.
2. 5-Phosphoribosylamine => 5'-Phosphoribosylglycinamide. ATP + 5-Phosphoribosylamine + Glycine <=> ADP + Orthophosphate + 5'-Phosphoribosylglycinamide (R04144, EC 6.3.4.13). Catalysed by phosphoribosylamine---glycine ligase: DSYM_25180.
3. 5'-Phosphoribosylglycinamide => 5'-Phosphoribosyl-N-formylglycinamide. 10-Formyltetrahydrofolate + 5'-Phosphoribosylglycinamide <=> Tetrahydrofolate + 5'-Phosphoribosyl-N-formylglycinamide (R04325, EC 2.1.2.2). Catalysed by phosphoribosylglycinamide formyltransferase 1: DSYM_09350.
4. 5'-Phosphoribosyl-N-formylglycinamide => 2-(Formamido)-N1-(5'-phosphoribosyl)acetamidine. ATP + 5'-Phosphoribosyl-N-formylglycinamide + L-Glutamine + H2O <=> ADP + Orthophosphate + 2-(Formamido)-N1-(5'-phosphoribosyl)acetamidine + L-Glutamate (R04463, EC 6.3.5.3). Catalysed by phosphoribosylformylglycinamidine synthase: DSYM_18610.
5. 2-(Formamido)-N1-(5'-phosphoribosyl)acetamidine => Aminoimidazole ribotide. ATP + 2-(Formamido)-N1-(5'-phosphoribosyl)acetamidine <=> ADP + Orthophosphate + Aminoimidazole ribotide (R04208, EC 6.3.3.1). Catalysed by phosphoribosylformylglycinamidine cyclo-ligase: DSYM_09280.
6. Aminoimidazole ribotide => 5-Carboxyamino-1-(5-phospho-D-ribosyl)imidazole. Reaction R07404. No gene is listed for this step.
7. 5-Carboxyamino-1-(5-phospho-D-ribosyl)imidazole <=> 1-(5-Phospho-D-ribosyl)-5-amino-4-imidazolecarboxylate (R07405, EC 5.4.99.18). Catalysed by 5-(carboxyamino)imidazole ribonucleotide mutase: DSYM_24030.
8. 1-(5-Phospho-D-ribosyl)-5-amino-4-imidazolecarboxylate <=> 1-(5'-Phosphoribosyl)-5-amino-4-(N-succinocarboxamide)-imidazole. ATP + 1-(5-Phospho-D-ribosyl)-5-amino-4-imidazolecarboxylate + L-Aspartate <=> ADP + Orthophosphate + 1-(5'-Phosphoribosyl)-5-amino-4-(N-succinocarboxamide)-imidazole (R04591, EC 6.3.2.6). Catalysed by phosphoribosylaminoimidazole-succinocarboxamide synthase: DSYM_25010.
9. 1-(5'-Phosphoribosyl)-5-amino-4-(N-succinocarboxamide)-imidazole <=> 1-(5'-Phosphoribosyl)-5-amino-4-imidazolecarboxamide. 1-(5'-Phosphoribosyl)-5-amino-4-(N-succinocarboxamide)-imidazole <=> Fumarate + 1-(5'-Phosphoribosyl)-5-amino-4-imidazolecarboxamide (R04559, EC 4.3.2.2). Catalysed by adenylosuccinate lyase: DSYM_08870.
10. 1-(5'-Phosphoribosyl)-5-amino-4-imidazolecarboxamide => 1-(5'-Phosphoribosyl)-5-formamido-4-imidazolecarboxamide. 10-Formyltetrahydrofolate + 1-(5'-Phosphoribosyl)-5-amino-4-imidazolecarboxamide <=> Tetrahydrofolate + 1-(5'-Phosphoribosyl)-5-formamido-4-imidazolecarboxamide (R04560, EC 2.1.2.3). Catalysed by phosphoribosylaminoimidazolecarboxamide formyltransferase / IMP cyclohydrolase: DSYM_25170.
11. 1-(5'-Phosphoribosyl)-5-formamido-4-imidazolecarboxamide <=> IMP. IMP + H2O <=> 1-(5'-Phosphoribosyl)-5-formamido-4-imidazolecarboxamide (R01127, EC 3.5.4.10). Catalysed by phosphoribosylaminoimidazolecarboxamide formyltransferase / IMP cyclohydrolase: DSYM_25170.

## Adenine ribonucleotide degradation, AMP => Urate (module M00958, partly present)
1. AMP => IMP. Reaction R00181. No gene is listed for this step.
2. IMP => Inosine. IMP + H2O <=> Inosine + Orthophosphate (R01126, EC 3.1.3.5, 3.1.3.-). Catalysed by 5'/3'-nucleotidase: DSYM_17200; GMP/IMP 5'-nucleotidase: DSYM_16880.
3. From the substrate of step 1: AMP => Adenosine. AMP + H2O <=> Adenosine + Orthophosphate (R00183, EC 3.1.3.5). Catalysed by 5'/3'-nucleotidase: DSYM_17200.
4. Adenosine => Inosine. Adenosine + H2O <=> Inosine + Ammonia (R01560, EC 3.5.4.4). Catalysed by purine-nucleoside/S-methyl-5'-thioadenosine phosphorylase / adenosine deaminase: DSYM_16820.
5. Inosine <=> Hypoxanthine. Inosine + Orthophosphate <=> Hypoxanthine + alpha-D-Ribose 1-phosphate (R01863, EC 2.4.2.1). Catalysed by purine-nucleoside/S-methyl-5'-thioadenosine phosphorylase / adenosine deaminase: DSYM_16820; purine/pyrimidine-nucleoside phosphorylase: DSYM_10240.
6. Hypoxanthine => Xanthine. Hypoxanthine + NAD+ + H2O <=> Xanthine + NADH + H+ (R01768, EC 1.17.1.4). Catalysed by xanthine dehydrogenase FAD-binding subunit: DSYM_16450.
7. Xanthine => Urate. Xanthine + NAD+ + H2O <=> Urate + NADH + H+ (R02103, EC 1.17.1.4). Catalysed by xanthine dehydrogenase FAD-binding subunit: DSYM_16450.

## Deoxyribonucleotide biosynthesis, ADP/GDP/CDP/UDP => dATP/dGTP/dCTP/dUTP (module M00053, partly present)
1. ADP => dADP. dADP + Thioredoxin disulfide + H2O <=> Thioredoxin + ADP (R02017, EC 1.17.4.1). Catalysed by ribonucleoside-diphosphate reductase alpha chain: DSYM_11460.
2. dADP <=> dATP. ATP + dADP <=> ADP + dATP (R01137, EC 2.7.4.6). Catalysed by nucleoside-diphosphate kinase: DSYM_10790.
3. New starting compound: GDP => dGDP. dGDP + Thioredoxin disulfide + H2O <=> GDP + Thioredoxin (R02019, EC 1.17.4.1). Catalysed by ribonucleoside-diphosphate reductase alpha chain: DSYM_11460.
4. dGDP <=> dGTP. ATP + dGDP <=> ADP + dGTP (R01857, EC 2.7.4.6). Catalysed by nucleoside-diphosphate kinase: DSYM_10790.
5. New starting compound: CDP => dCDP. dCDP + Thioredoxin disulfide + H2O <=> Thioredoxin + CDP (R02024, EC 1.17.4.1). Catalysed by ribonucleoside-diphosphate reductase alpha chain: DSYM_11460.
6. dCDP => dCTP. ATP + dCDP <=> ADP + dCTP (R02326, EC 2.7.4.6). Catalysed by nucleoside-diphosphate kinase: DSYM_10790.
7. New starting compound: UDP => dUDP. dUDP + Thioredoxin disulfide + H2O <=> Thioredoxin + UDP (R02018, EC 1.17.4.1). Catalysed by ribonucleoside-diphosphate reductase alpha chain: DSYM_11460.
8. dUDP => dUTP. ATP + dUDP <=> ADP + dUTP (R02331, EC 2.7.4.6). Catalysed by nucleoside-diphosphate kinase: DSYM_10790.

## Guanine ribonucleotide degradation, GMP => Urate (module M00959, partly present)
1. GMP => Guanosine. GMP + H2O <=> Guanosine + Orthophosphate (R01227, EC 3.1.3.5, 3.1.3.-). Catalysed by 5'/3'-nucleotidase: DSYM_17200; GMP/IMP 5'-nucleotidase: DSYM_16880.
2. Guanosine <=> Guanine. Guanosine + Orthophosphate <=> Guanine + alpha-D-Ribose 1-phosphate (R02147, EC 2.4.2.1). Catalysed by purine-nucleoside/S-methyl-5'-thioadenosine phosphorylase / adenosine deaminase: DSYM_16820; purine/pyrimidine-nucleoside phosphorylase: DSYM_10240.
3. Guanine => Xanthine. Reaction R01676. No gene is listed for this step.
4. Xanthine => Urate. Reaction R02103 (DSYM_16450), as in step 7 of module M00958.

## Further reactions
D-Ribose 5-phosphate => 5-Phospho-alpha-D-ribose 1-diphosphate. ATP + D-Ribose 5-phosphate <=> AMP + 5-Phospho-alpha-D-ribose 1-diphosphate (R01049, EC 2.7.6.1). Catalysed by ribose-phosphate pyrophosphokinase: DSYM_03120.
Hypoxanthine => IMP. IMP + Diphosphate <=> Hypoxanthine + 5-Phospho-alpha-D-ribose 1-diphosphate (R01132, EC 2.4.2.8). Catalysed by hypoxanthine phosphoribosyltransferase: DSYM_14420.
dAMP <=> dADP. ATP + dAMP <=> ADP + dADP (R01547, EC 2.7.4.3). Catalysed by adenylate kinase: DSYM_10100.
dAMP <=> Deoxyadenosine. dAMP + H2O <=> Deoxyadenosine + Orthophosphate (R02088, EC 3.1.3.5). Catalysed by 5'/3'-nucleotidase: DSYM_17200.
Adenosine <=> AMP. ATP + Adenosine <=> ADP + AMP (R00185, EC 2.7.1.20). Catalysed by adenosine kinase: DSYM_02800.
Adenosine <=> Adenine. Adenosine + Orthophosphate <=> Adenine + alpha-D-Ribose 1-phosphate (R01561, EC 2.4.2.1). Catalysed by purine-nucleoside/S-methyl-5'-thioadenosine phosphorylase / adenosine deaminase: DSYM_16820; purine/pyrimidine-nucleoside phosphorylase: DSYM_10240.
Xanthine => Xanthosine 5'-phosphate. Xanthosine 5'-phosphate + Diphosphate <=> Xanthine + 5-Phospho-alpha-D-ribose 1-diphosphate (R02142, EC 2.4.2.8). Catalysed by hypoxanthine phosphoribosyltransferase: DSYM_14420.
Xanthosine 5'-phosphate => Xanthosine. Xanthosine 5'-phosphate + H2O <=> Xanthosine + Orthophosphate (R02719, EC 3.1.3.5). Catalysed by 5'/3'-nucleotidase: DSYM_17200.
Xanthosine <=> Xanthine. Xanthosine + Orthophosphate <=> Xanthine + alpha-D-Ribose 1-phosphate (R02297, EC 2.4.2.1). Catalysed by purine/pyrimidine-nucleoside phosphorylase: DSYM_10240.
P1,P4-Bis(5'-adenosyl)tetraphosphate => ADP. P1,P4-Bis(5'-adenosyl)tetraphosphate + H2O <=> 2 ADP (R00125, EC 3.6.1.41). Catalysed by bis(5'-nucleosyl)-tetraphosphatase (symmetrical): DSYM_02780.
ATP => 3',5'-Cyclic AMP. ATP <=> 3',5'-Cyclic AMP + Diphosphate (R00089, EC 4.6.1.1). Catalysed by adenylate cyclase: DSYM_12920, DSYM_23470, DSYM_26820, DSYM_30140, DSYM_05460, DSYM_05970.
Guanine => GMP. GMP + Diphosphate <=> Guanine + 5-Phospho-alpha-D-ribose 1-diphosphate (R01229, EC 2.4.2.8). Catalysed by hypoxanthine phosphoribosyltransferase: DSYM_14420.
dGTP => dGMP. dGTP + H2O <=> dGMP + Diphosphate (R01855, EC 3.6.1.-). Catalysed by XTP/dITP diphosphohydrolase: DSYM_00780.
dGMP <=> Deoxyguanosine. dGMP + H2O <=> Deoxyguanosine + Orthophosphate (R01968, EC 3.1.3.5). Catalysed by 5'/3'-nucleotidase: DSYM_17200.
dGMP <=> dGDP. ATP + dGMP <=> ADP + dGDP (R02090, EC 2.7.4.8). Catalysed by guanylate kinase: DSYM_00990.
N6-Succino-2-amino-2'-deoxyadenylate => dZMP. N6-Succino-2-amino-2'-deoxyadenylate <=> dZMP + Fumarate (R12851, EC 4.3.2.2). Catalysed by adenylosuccinate lyase: DSYM_08870.
dZMP => dZDP. dZMP + ATP <=> dZDP + ADP (R12852, EC 2.7.4.8). Catalysed by guanylate kinase: DSYM_00990.
dZDP => dZTP. dZDP + ATP <=> dZTP + ADP (R12853, EC 2.7.4.6). Catalysed by nucleoside-diphosphate kinase: DSYM_10790.
dGTP => Deoxyguanosine. dGTP + H2O <=> Deoxyguanosine + Triphosphate (R01856, EC 3.1.5.1). Catalysed by dGTPase: DSYM_27080.
GTP => Guanosine 3'-diphosphate 5'-triphosphate. ATP + GTP <=> AMP + Guanosine 3'-diphosphate 5'-triphosphate (R00429, EC 2.7.6.5). Catalysed by GTP pyrophosphokinase: DSYM_19060; GTP diphosphokinase / guanosine-3',5'-bis(diphosphate) 3'-diphosphatase: DSYM_01010.
Guanosine 3'-diphosphate 5'-triphosphate <=> Guanosine 3',5'-bis(diphosphate). Guanosine 3'-diphosphate 5'-triphosphate + H2O <=> Guanosine 3',5'-bis(diphosphate) + Orthophosphate (R03409, EC 3.6.1.11, 3.6.1.40). Catalysed by exopolyphosphatase / guanosine-5'-triphosphate,3'-diphosphate pyrophosphatase: DSYM_12020.
Guanosine 3',5'-bis(diphosphate) <=> GDP. Guanosine 3',5'-bis(diphosphate) + H2O <=> GDP + Diphosphate (R00336, EC 3.1.7.2). Catalysed by GTP diphosphokinase / guanosine-3',5'-bis(diphosphate) 3'-diphosphatase: DSYM_01010.
GTP => 3',5'-Cyclic GMP. GTP <=> 3',5'-Cyclic GMP + Diphosphate (R00434, EC 4.6.1.1). Catalysed by adenylate cyclase: DSYM_12920, DSYM_23470, DSYM_26820, DSYM_30140, DSYM_05460, DSYM_05970.
IDP <=> ITP. ATP + IDP <=> ADP + ITP (R00722, EC 2.7.4.6). Catalysed by nucleoside-diphosphate kinase: DSYM_10790.
ITP => IMP. ITP + H2O <=> IMP + Diphosphate (R00720, EC 3.6.1.66). Catalysed by XTP/dITP diphosphohydrolase: DSYM_00780.
ADP-ribose => D-Ribose 5-phosphate. ADP-ribose + H2O <=> AMP + D-Ribose 5-phosphate (R01054, EC 3.6.1.13, 3.6.1.-). Catalysed by ADP-ribose diphosphatase: DSYM_20390, DSYM_01420.
alpha-D-Ribose 1-phosphate <=> D-Ribose 5-phosphate (R01057, EC 5.4.2.2). Catalysed by phosphomannomutase / phosphoglucomutase: DSYM_08790.
XTP => Xanthosine 5'-phosphate. XTP + H2O <=> Xanthosine 5'-phosphate + Diphosphate (R02720, EC 3.6.1.66). Catalysed by XTP/dITP diphosphohydrolase: DSYM_00780.
dIDP <=> dITP. ATP + dIDP <=> ADP + dITP (R03530, EC 2.7.4.6). Catalysed by nucleoside-diphosphate kinase: DSYM_10790.
dITP => 2'-Deoxyinosine 5'-phosphate. dITP + H2O <=> 2'-Deoxyinosine 5'-phosphate + Diphosphate (R03531, EC 3.6.1.66). Catalysed by XTP/dITP diphosphohydrolase: DSYM_00780.
3'-AMP => Adenosine. 3'-AMP + H2O <=> Adenosine + Orthophosphate (R01562, EC 3.1.3.6). Catalysed by 5'/3'-nucleotidase: DSYM_17200.
Guanosine 3'-phosphate => Guanosine. Guanosine 3'-phosphate + H2O <=> Guanosine + Orthophosphate (R02148, EC 3.1.3.6). Catalysed by 5'/3'-nucleotidase: DSYM_17200.
Sulfate => Adenylyl sulfate. ATP + Sulfate <=> Diphosphate + Adenylyl sulfate (R00529, EC 2.7.7.4). Catalysed by sulfate adenylyltransferase subunit 1: DSYM_26290; sulfate adenylyltransferase subunit 2: DSYM_26280; sulfate adenylyltransferase: DSYM_23250.

## Modules complete in this genome
Adenine ribonucleotide biosynthesis, IMP => ADP,ATP (M00049)
Guanine ribonucleotide biosynthesis, IMP => GDP,GTP (M00050)
PRPP biosynthesis, ribose-5P => PRPP (M00005)
